Organism: Beta vulgaris subsp. vulgaris
Source: MapMan bin assignment (MapMan store resource 534)

Genes assigned to this bin (2):
- bv_006310_uzha
- bv_006300_zicc

MapMan bin: Clade-specific metabolism > Brassicaceae > glucosinolate biosynthesis > methylthioalkylmalate isomerase heterodimer > small subunit
Identifier: 30.1.1.3.2
Parent bin: Clade-specific metabolism > Brassicaceae > glucosinolate biosynthesis > methylthioalkylmalate isomerase heterodimer
